One subsystem of EMBL GEMs Aminiphilus circumscriptus DSM 16581, a genome-scale metabolic model of Aminiphilus circumscriptus DSM 16581: 7 reactions and 13 genes.
The model file names no subsystems; reactions are grouped by the subsystem or pathway that their identifiers have in BiGG, VMH, KEGG or MetaCyc, so a group may be only a fragment of its pathway.

1. Glycine hydroxymethyltransferase, reversible, EC 2.1.2.1
   L-Serine + 5,6,7,8-Tetrahydrofolate <=> Glycine + H2O + 5,10-Methylenetetrahydrofolate  (cytosol)
   Genes: WP_026368068.1 or WP_051464338.1

2. Glycine C-acetyltransferase, EC 2.3.1.37
   Acetyl-CoA + Glycine <=> L-2-Amino-3-oxobutanoate + CoA  (cytosol)
   Genes: WP_026369009.1

3. Glycerate kinase, EC 2.7.1.31
   ATP + (R)-Glycerate => D-Glycerate 2-phosphate + ADP + H+  (cytosol)
   Genes: WP_051464158.1

4. Phosphoglycerate dehydrogenase, EC 1.1.1.95
   3-Phospho-D-glycerate + NAD+ => 3-Phosphohydroxypyruvate + H+ + NADH  (cytosol)
   Genes: WP_026368653.1 or WP_029165247.1 or WP_029165508.1

5. Phosphoserine transaminase, EC 2.6.1.52
   3-Phosphohydroxypyruvate + L-Glutamate => 2-Oxoglutarate + O-Phospho-L-serine  (cytosol)

6. D-serine deaminase, EC 4.3.1.18
   D-Serine => Ammonium + Pyruvate  (cytosol)
   Genes: WP_026368907.1

7. L-serine deaminase, EC 4.3.1.19
   L-Serine => Ammonium + Pyruvate  (cytosol)
   Genes: WP_026368729.1 or WP_026368907.1 or WP_026369017.1 or WP_029165334.1 or WP_051464184.1 or WP_051464225.1

Genes: WP_026368068.1, WP_051464338.1, WP_026369009.1, WP_051464158.1, WP_026368653.1, WP_029165247.1, WP_029165508.1, WP_026368907.1, WP_026368729.1, WP_026369017.1, WP_029165334.1, WP_051464184.1, WP_051464225.1

Subsystem: Glycine and Serine Metabolism